Potassium Channels

Organism: Saccharomyces cerevisiae
Source: Reactome R-SCE-1296071; GO: potassium ion transmembrane transport (GO:0071805)

Inferred computationally, by protein orthology, from the curated human pathway; names of forms and residue numbers follow that pathway's proteins.

Part of: Neuronal System
Child pathways:
- Tandem pore domain potassium channels

References, PMID: 18413784, 20813163, 20213494, 18446619, 19584315, 1822292, 20086079

Participating genes (sub-pathways included) (1): TOK1